glucosinolate biosynthesis from phenylalanine

Organism: Zea mays M162W
Source: MaizeGDB_E2P2_M162W E2P2 pathway table (computationally predicted pathway/genome database)

Identifier: PWY-2821
Pathway class: Glucosinolate Biosynthesis
Evidence in the reference record: experimental
References: PMID 12049923, 15358770, 14871316, 19483696, 10799553, 11553739, 12060294

Summary (from the reference record of this pathway):
Glucosinolates are nitrogen and sulfur containing secondary metabolites found mainly in the order Capparales, which includes crop plants such as oilseed rape, and the model plant Arabidopsis of the Brassicaceae family. Glucosinolates play an important role in plant defense. They also give the typical sharp taste and odor to many members of the Brassicaceae family such as mustard. Glucosinolates are derived from amino acids including methionine, phenylalanine and tyrosine, and tryptophan, and are grouped into aliphatic, aromatic, and indolic glucosinolates, respectively. Most of our knowledge on glucosinolate metabolism came from studies in Arabidopsis. Arabidopsis accumulates over 30 different glucosinolates, of which the majority are aliphatic glucosinolates derived from chain elongated methionine (range from homomethionine to hexahomomethionine). The profile of these glucosinolates varies a lot among Arabidopsis ecotypes, a result of allelic variation of the genes involved in glucosinolate biosynthesis. The conversion of aldoxime to thiohydroximate in glucosinolate biosynthesis involves the incorporation of reduced sulfur. Cysteine was previously suggested to be the sulfur-donor. Recent evidence indicates, however, glutathione is more likely to be the sulfur-donating molecule [PMID 19483696].

Reaction steps:
1. L-phenylalanine + dioxygen + a reduced [NADPH-hemoprotein reductase] => N-hydroxy-L-phenylalanine + an oxidized [NADPH-hemoprotein reductase] + H2O + H+ (RXN-12066)
   no enzyme is linked to this step in the database
2. N-hydroxy-L-phenylalanine + dioxygen + a reduced [NADPH-hemoprotein reductase] => N,N-dihydroxy-L-phenylalanine + an oxidized [NADPH-hemoprotein reductase] + H2O (RXN-12067)
   no enzyme is linked to this step in the database
3. H+ + N,N-dihydroxy-L-phenylalanine => (E)-phenylacetaldoxime + CO2 + H2O (RXN-12068)
   no enzyme is linked to this step in the database
4. (E)-phenylacetaldoxime + dioxygen + a reduced [NADPH-hemoprotein reductase] => 1-aci-nitro-2-ethylbenzene + an oxidized [NADPH-hemoprotein reductase] + H2O (EC 1.-.-.-; RXN-11412)
   no enzyme is linked to this step in the database
5. 1-aci-nitro-2-ethylbenzene + glutathione => (Z)-1-(glutathione-S-yl)-2-phenyl-acetohydroximate + H2O (RXN-11420; spontaneous)
6. (Z)-1-(glutathione-S-yl)-2-phenyl-acetohydroximate + H2O => (Z)-1-(glycylcystein-S-yl)-2-phenyl-acetohydroximate + L-glutamate (EC 3.4.19; RXN-11428)
   enzyme: enzyme, encoded by Zm00033ab056100, Zm00033ab105070, Zm00033ab198850, Zm00033ab219110, Zm00033ab229860
7. (Z)-1-(glycylcystein-S-yl)-2-phenyl-acetohydroximate + H2O => H+ + (Z)-2-phenyl-1-thioacetohydroximate + L-seryl-glycine (EC 4.4.1; RXN-11436)
   no enzyme is linked to this step in the database
8. UDP-α-D-glucose + (Z)-2-phenyl-1-thioacetohydroximate => desulfoglucotropeolin + UDP (EC 2.4.1.195; 2.4.1.195-RXN)
   no enzyme is linked to this step in the database
9. desulfoglucotropeolin + 3'-phosphoadenylyl-sulfate => adenosine 3',5'-bisphosphate + H+ + glucotropeolin (EC 2.8.2.24; RXN-4606)
   enzyme: aromatic desulfoglucosinolate sulfotransferase, encoded by Zm00033ab055850

Genes (6): Zm00033ab056100, Zm00033ab105070, Zm00033ab198850, Zm00033ab219110, Zm00033ab229860, Zm00033ab055850
